Organism: Sparus aurata. Proteins placed by automatic annotation (unreviewed entries).

Sub-pathway: succinyl-CoA from propanoyl-CoA
Step 1 of 3: propionyl-CoA carboxylase (EC 6.4.1.3). Genes: pcca (A0A671W324)
  propanoyl-CoA + hydrogencarbonate + ATP = (S)-methylmalonyl-CoA + ADP + phosphate + H(+) [RHEA:23720]
  butanoyl-CoA + hydrogencarbonate + ATP = (2S)-ethylmalonyl-CoA + ADP + phosphate + H(+) [RHEA:59520]

Not placed at a step:
Other members. Genes: pcca (A0A671WAP4)

Pathway: propanoyl-CoA degradation (metabolic intermediate metabolism) in Sparus aurata.
